Protein biosynthesis > translation initiation > Pre-Initiation Complex (PIC) module > eIF1 PIC assembly factor activity
Capsicum annuum, MapMan bin assignment (PLAZA 5.0)

Identifier: 17.4.1.1
Parent bin: Protein biosynthesis > translation initiation > Pre-Initiation Complex (PIC) module
Child terms with annotated genes: Protein biosynthesis > translation initiation > Pre-Initiation Complex (PIC) module > eIF1 PIC assembly factor activity > assembly factor (eIF1) (10); Protein biosynthesis > translation initiation > Pre-Initiation Complex (PIC) module > eIF1 PIC assembly factor activity > assembly factor (eIF1A) (3)

Protein biosynthesis > translation initiation > Pre-Initiation Complex (PIC) module > eIF1 PIC assembly factor activity > assembly factor (eIF1) (10):
- CAN.G105.11
- CAN.G1110.7
- CAN.G1614.2
- CAN.G1781.1
- CAN.G248.39
- CAN.G337.134
- CAN.G337.93
- CAN.G404.7
- CAN.G542.2
- CAN.G853.26

Protein biosynthesis > translation initiation > Pre-Initiation Complex (PIC) module > eIF1 PIC assembly factor activity > assembly factor (eIF1A) (3):
- CAN.G1102.1
- CAN.G310.8
- CAN.G78.152
